Solute transport > carrier-mediated transport > MPC pyruvate carrier complex > component MPC2
Vaccinium macrocarpon, MapMan bin assignment (PLAZA 5.0)

Identifier: 24.2.22.2
Parent bin: Solute transport > carrier-mediated transport > MPC pyruvate carrier complex

Genes assigned to this bin (1):
- vmacro15776
